Organism: Chondrus crispus
Source: MapMan bin assignment (Mercator4 X4, Ensembl Plants 39)

Genes assigned to this bin (1):
- CHC_T00009317001 (Cyclin-dependent kinase A-1, CDKA-1)

MapMan bin: Cell cycle > regulation > cyclin-dependent kinase complex > CDKA catalytic component
Identifier: 13.1.2.1
Parent bin: Cell cycle > regulation > cyclin-dependent kinase complex
